Organism: Aquincola tertiaricarbonis RN12, genome GCF_023573145.1 (Betaproteobacteria); 5 of 8 orthologous groups of one pathway present.

- Zwf, Glucose-6-phosphate dehydrogenase (COG0364; EC 1.1.1.49): MW290_RS07095 (WP_250196551.1, 487 aa), MW290_RS16895 (WP_250198873.1, 489 aa)
  D-glucose 6-phosphate + NADP(+) = 6-phospho-D-glucono-1,5-lactone + NADPH + H(+)
- Rpe, Ribulose-5-phosphate 3-epimerase (COG0036; EC 5.1.3.1): MW290_RS06775 (WP_250196489.1, 241 aa), MW290_RS30795 (WP_250198138.1, 226 aa)
  D-ribulose 5-phosphate = D-xylulose 5-phosphate
- RpiA, Ribose 5-phosphate isomerase A (COG0120; EC 5.3.1.6): MW290_RS01995 (WP_250195651.1, 219 aa)
  aldehydo-D-ribose 5-phosphate = D-ribulose 5-phosphate
- TktA, Transketolase (COG0021; EC 2.2.1.1): MW290_RS06755 (WP_250196485.1, 683 aa), MW290_RS15760 (WP_250198672.1, 680 aa)
  D-sedoheptulose 7-phosphate + D-glyceraldehyde 3-phosphate = aldehydo-D-ribose 5-phosphate + D-xylulose 5-phosphate
- TalB, Transaldolase (COG0176; EC 2.2.1.2): MW290_RS16915 (WP_250198877.1, 317 aa)
  D-sedoheptulose 7-phosphate + D-glyceraldehyde 3-phosphate = D-erythrose 4-phosphate + beta-D-fructose 6-phosphate
Not found in this genome: Pgl (COG0363), Gnd (COG0362), RpiB (COG0698)

Pathway or system: Pentose phosphate pathway.
